Organism: Knoellia subterranea KCTC 19937. Proteins placed by automatic annotation (unreviewed entries).

Sub-pathway: L-glutamate from L-proline
Step 1 of 2: proline dehydrogenase (EC 1.5.5.2). Genes: N803_10405 (A0A0A0JRE8)
  L-proline + a quinone = (S)-1-pyrroline-5-carboxylate + a quinol + H(+) [RHEA:23784]
Step 2 of 2: L-glutamate gamma-semialdehyde dehydrogenase (EC 1.2.1.88). Genes: N803_16415 (A0A0A0JJV3)
  L-glutamate 5-semialdehyde + NAD(+) + H2O = L-glutamate + NADH + 2 H(+) [RHEA:30235]

Pathway: L-proline degradation into L-glutamate (amino-acid degradation) in Knoellia subterranea KCTC 19937.
